One subsystem of AGORA2 Cutibacterium acnes PA 21 1 L1, a genome-scale metabolic model of Cutibacterium acnes PA 21 1 L1, version 2.01: 12 reactions and 8 genes.

1. 3,4-Dihydroxy-2-butanone-4-phosphate synthase, EC 4.1.99.12
   D-ribulose 5-phosphate(2-) => 3,4-dihydroxy-2-butanone 4-phosphate + Formate + H+  (cytosol)
   Genes: Cutibacterium_acnes_PA_21_1_L1__.RAST.CDS.1873 and Cutibacterium_acnes_PA_21_1_L1__.RAST.CDS.1873

2. riboflavin synthase, EC 2.5.1.9
   4-(1-D-Ribitylamino)-5-aminouracil + 3,4-dihydroxy-2-butanone 4-phosphate => 6,7-Dimethyl-8-(1-D-ribityl)lumazine + 2 H2O + phosphate  (cytosol)
   Genes: Cutibacterium_acnes_PA_21_1_L1__.RAST.CDS.1872

3. riboflavin synthase, EC 2.5.1.9
   2 6,7-Dimethyl-8-(1-D-ribityl)lumazine => 4-(1-D-Ribitylamino)-5-aminouracil + Riboflavin  (cytosol)
   Genes: Cutibacterium_acnes_PA_21_1_L1__.RAST.CDS.1874

4. Riboflavin Kinase, EC 2.7.1.26
   ATP + Riboflavin => ADP + FMN + H+  (cytosol)
   Genes: Cutibacterium_acnes_PA_21_1_L1__.RAST.CDS.1584 and Cutibacterium_acnes_PA_21_1_L1__.RAST.CDS.1584

5. FMN Adenylyltransferase, EC 2.7.7.2
   ATP + FMN + H+ => FAD + Diphosphate  (cytosol)
   Genes: Cutibacterium_acnes_PA_21_1_L1__.RAST.CDS.1584 and Cutibacterium_acnes_PA_21_1_L1__.RAST.CDS.1584

6. Ferroxidase, EC 1.16.3.1
   4 Fe2+ + 4 H+ + O2 => 4 Fe3+ + 2 H2O  (cytosol)
   Genes: Cutibacterium_acnes_PA_21_1_L1__.RAST.CDS.2262

7. GTP cyclohydrolase II, EC 3.5.4.25
   GTP + 3 H2O => 2,5-Diamino-6-hydroxy-4-(5-phosphoribosylamino)-pyrimidine + Formate + 2 H+ + Diphosphate  (cytosol)
   Genes: Cutibacterium_acnes_PA_21_1_L1__.RAST.CDS.1873

8. diaminohydroxyphosphoribosylaminopyrimidine deaminase, EC 3.5.4.26
   2,5-Diamino-6-hydroxy-4-(5-phosphoribosylamino)-pyrimidine + H2O + H+ => 5-Amino-6-(5-phosphoribosylamino)uracil + Ammonium  (cytosol)
   Genes: Cutibacterium_acnes_PA_21_1_L1__.RAST.CDS.1875 and Cutibacterium_acnes_PA_21_1_L1__.RAST.CDS.1875

9. 5-amino-6-(5-phosphoribosylamino)uracil reductase, EC 1.1.1.193
   5-Amino-6-(5-phosphoribosylamino)uracil + H+ + NADPH => 5-Amino-6-(5-phosphoribitylamino)uracil + NADP+  (cytosol)
   Genes: Cutibacterium_acnes_PA_21_1_L1__.RAST.CDS.1875

10. pyrimidine phosphatase, EC 3.1.3.-
   5-Amino-6-(5-phosphoribitylamino)uracil + H2O => 4-(1-D-Ribitylamino)-5-aminouracil + phosphate  (cytosol)

11. GTP diphosphokinase, EC 2.7.6.5
   ATP + GTP => AMP + Guanosine 3-diphosphate 5-triphosphate + H+  (cytosol)
   Genes: Cutibacterium_acnes_PA_21_1_L1__.RAST.CDS.1250

12. 5-Nucleotidase (dTMP), EC 3.1.3.35, 3.1.3.5, 3.1.3.89
   H2O + NMN => phosphate + N-Ribosylnicotinamide  (cytosol)
   Genes: Cutibacterium_acnes_PA_21_1_L1__.RAST.CDS.2220

Genes: Cutibacterium_acnes_PA_21_1_L1__.RAST.CDS.1875, Cutibacterium_acnes_PA_21_1_L1__.RAST.CDS.1873, Cutibacterium_acnes_PA_21_1_L1__.RAST.CDS.2262, Cutibacterium_acnes_PA_21_1_L1__.RAST.CDS.1584, Cutibacterium_acnes_PA_21_1_L1__.RAST.CDS.1250, Cutibacterium_acnes_PA_21_1_L1__.RAST.CDS.2220, Cutibacterium_acnes_PA_21_1_L1__.RAST.CDS.1872, Cutibacterium_acnes_PA_21_1_L1__.RAST.CDS.1874

Subsystem: Vitamin B2 metabolism